L-leucine biosynthesis in Flagellimonas meridianipacifica

Class: Amino-acid biosynthesis. Proteins placed by automatic annotation (unreviewed entries).

Sub-pathway: L-leucine from 3-methyl-2-oxobutanoate
Step 2 of 4: 3-isopropylmalate dehydratase (EC 4.2.1.33). Genes: CLV81_3122 (A0A2T0MB37), leuC (CLV81_3123, A0A2T0MB49)
  (2R,3S)-3-isopropylmalate = (2S)-2-isopropylmalate [RHEA:32287]
Step 3 of 4: 3-isopropylmalate dehydrogenase (EC 1.1.1.85). Genes: leuB (CLV81_2960, A0A2T0MAN6), leuB (CLV81_3120, A0A2T0MB44)
  (2R,3S)-3-isopropylmalate + NAD(+) = 4-methyl-2-oxopentanoate + CO2 + NADH [RHEA:32271]
Step 4 of 4: branched-chain-amino-acid transaminase (EC 2.6.1.42). Genes: CLV81_2442 (A0A2T0M935)
  L-isoleucine + 2-oxoglutarate = (S)-3-methyl-2-oxopentanoate + L-glutamate [RHEA:24801]
  L-valine + 2-oxoglutarate = 3-methyl-2-oxobutanoate + L-glutamate [RHEA:24813]
  L-leucine + 2-oxoglutarate = 4-methyl-2-oxopentanoate + L-glutamate [RHEA:18321]
